superpathway of branched chain amino acid biosynthesis

Organism: Camellia sinensis
Source: TeaCyc enzyme list, placed on PMN pathways by enzyme name (computationally predicted pathway/genome database)

Identifier: BRANCHED-CHAIN-AA-SYN-PWY
Synonyms: superpathway of L-leucine, L-valine, and L-isoleucine biosynthesis
Pathway class: Proteinogenic Amino Acid Biosynthesis
Sub-pathways: L-valine biosynthesis; L-isoleucine biosynthesis I (from threonine); L-leucine biosynthesis
Linked pathways: L-threonine -> L-threonine biosynthesis
Evidence in the reference record: computational

Reaction steps:
[L-valine biosynthesis]
1. H+ + 2 pyruvate => (S)-2-acetolactate + CO2 (EC 2.2.1.6; ACETOLACTSYN-RXN)
   enzyme: acetolactate synthase, encoded by CSS0042642, CSS0021757, CSS0022978, CSS0023569, CSS0023817, CSS0024943, CSS0007578, CSS0033779, CSS0039537
2. (S)-2-acetolactate + NADPH + H+ => (2R)-2,3-dihydroxy-3-methylbutanoate + NADP+ (EC 1.1.1.86; ACETOLACTREDUCTOISOM-RXN)
   enzyme: (2R)-2,3-dihydroxy-3-methylbutanoate:NADP+ oxidoreductase (isomerizing), encoded by CSS0040768, CSS0019958, CSS0042387, CSS0000963, CSS0028310, CSS0011470, CSS0046001, CSS0014425, CSS0050255, CSS0050413, CSS0038790
3. (2R)-2,3-dihydroxy-3-methylbutanoate => 3-methyl-2-oxobutanoate + H2O (EC 4.2.1.9; DIHYDROXYISOVALDEHYDRAT-RXN)
   enzyme: 2,3-dihydroxy-isovalerate dehydratase, encoded by CSS0040719, CSS0027237
4. L-glutamate + 3-methyl-2-oxobutanoate <=> L-valine + 2-oxoglutarate (EC 2.6.1.42; BRANCHED-CHAINAMINOTRANSFERVAL-RXN)
   no enzyme is linked to this step in the database
[L-leucine biosynthesis]
5. acetyl-CoA + 3-methyl-2-oxobutanoate + H2O => (2S)-2-isopropylmalate + coenzyme A + H+ (EC 2.3.3.13; 2-ISOPROPYLMALATESYN-RXN)
   enzyme: 2-isopropylmalate synthase, encoded by CSS0041272, CSS0045396
6. (2S)-2-isopropylmalate <=> 2-isopropylmaleate + H2O (EC 4.2.1.33; 3-ISOPROPYLMALISOM-RXN)
   enzyme: (2S)-2-isopropylmalate hydro-lyase (2-isopropylmaleate-forming), encoded by CSS0008180, CSS0047405, CSS0035703
7. 2-isopropylmaleate + H2O <=> (2R,3S)-3-isopropylmalate (EC 4.2.1.33; RXN-8991)
   no enzyme is linked to this step in the database
8. (2R,3S)-3-isopropylmalate + NAD+ => (2S)-2-isopropyl-3-oxosuccinate + NADH + H+ (EC 1.1.1.85; 3-ISOPROPYLMALDEHYDROG-RXN)
   enzyme: 3-isopropylmalate dehydrogenase, encoded by CSS0006698, CSS0044698, CSS0034242, CSS0019357
9. H+ + (2S)-2-isopropyl-3-oxosuccinate => 4-methyl-2-oxopentanoate + CO2 (RXN-7800; spontaneous)
10. L-glutamate + 4-methyl-2-oxopentanoate <=> L-leucine + 2-oxoglutarate (EC 2.6.1.6, 2.6.1.42; BRANCHED-CHAINAMINOTRANSFERLEU-RXN)
   enzyme: leucine transaminase, encoded by CSS0044075, CSS0023496, CSS0003140, CSS0026671, CSS0006809, CSS0046229, CSS0036801, CSS0016581, CSS0039128
[L-isoleucine biosynthesis I (from threonine)]
11. L-threonine => (Z)-2-aminobutenoate + H2O (RXN-15122)
   enzyme: threonine deaminase, encoded by CSS0025803, CSS0010158
12. (Z)-2-aminobutenoate => 2-iminobutanoate (RXN-15121; spontaneous)
13. 2-iminobutanoate + H2O => 2-oxobutanoate + ammonium (EC 3.5.99.10; RXN-15123; spontaneous)
   follows step 11
14. H+ + pyruvate + 2-oxobutanoate => (S)-2-aceto-2-hydroxybutanoate + CO2 (EC 2.2.1.6; ACETOOHBUTSYN-RXN)
   no enzyme is linked to this step in the database
   follows step 11
15. H+ + (S)-2-aceto-2-hydroxybutanoate + NADPH => (R)-2,3-dihydroxy-3-methylpentanoate + NADP+ (EC 1.1.1.86; ACETOOHBUTREDUCTOISOM-RXN)
   no enzyme is linked to this step in the database
16. (R)-2,3-dihydroxy-3-methylpentanoate => (3S)-3-methyl-2-oxopentanoate + H2O (EC 4.2.1.9; DIHYDROXYMETVALDEHYDRAT-RXN)
   no enzyme is linked to this step in the database
17. L-glutamate + (3S)-3-methyl-2-oxopentanoate => L-isoleucine + 2-oxoglutarate (EC 2.6.1.42; BRANCHED-CHAINAMINOTRANSFERILEU-RXN)
   no enzyme is linked to this step in the database

Genes (42): CSS0042642, CSS0021757, CSS0022978, CSS0023569, CSS0023817, CSS0024943, CSS0007578, CSS0033779, CSS0039537, CSS0040768, CSS0019958, CSS0042387, CSS0000963, CSS0028310, CSS0011470, CSS0046001, CSS0014425, CSS0050255, CSS0050413, CSS0038790, CSS0040719, CSS0027237, CSS0041272, CSS0045396, CSS0008180, CSS0047405, CSS0035703, CSS0006698, CSS0044698, CSS0034242, CSS0019357, CSS0044075, CSS0023496, CSS0003140, CSS0026671, CSS0006809, CSS0046229, CSS0036801, CSS0016581, CSS0039128, CSS0025803, CSS0010158
